Glycogen biosynthesis in Bifidobacterium choloepi

Class: Glycan biosynthesis. Proteins placed by automatic annotation (unreviewed entries).

Other members. Genes: glgB (F6S87_01435, A0A6I5MXK3)
